Klebsiella pneumoniae E17KP0052
===============================

Carbohydrate-active enzymes of this genome, by CAZy family (locus or protein name [GenBank protein]).
Taxonomy ID: 573
Lineage: cellular organisms; Bacteria; Pseudomonadati; Pseudomonadota; Gammaproteobacteria; Enterobacterales; Enterobacteriaceae; Klebsiella; complex; Klebsiella pneumoniae
Glycoside Hydrolases (GH) in 62 proteins; GlycosylTransferases (GT) in 42 proteins; Polysaccharide Lyases (PL) in 1 proteins; Carbohydrate Esterases (CE) in 5 proteins; Carbohydrate-Binding Modules (CBM) in 13 proteins

GH1
  HJX59_04950 [QJO92814.1]
  HJX59_03790 [QJO92598.1]
  HJX59_02875 [QJO92424.1]
  HJX59_09850 [QJO93690.1]
  HJX59_15340 [QJO94707.1]
  HJX59_06505 (AscB) [QJO93096.1]
  HJX59_02365 (BglA) [QJO92334.1]
  HJX59_03875 [QJO92615.1]
GH2
  HJX59_11705 [QJO94031.1]
GH3
  HJX59_06540 (BglX) [QJO93103.1]
  HJX59_14055 (NagZ) [QJO94469.1]
GH4
  HJX59_24130 [QJO96301.1]
  HJX59_12970 [QJO94268.1]
  HJX59_11270 [QJO93952.1]
  HJX59_21900 [QJO95901.1]
  HJX59_21150 [QJO95765.1]
  HJX59_13355 [QJO94338.1]
  HJX59_24535 [QJO96370.1]
GH5+CBM35
  HJX59_03785 [QJO92597.1]
GH8
  HJX59_25200 [QJO96496.1]
  HJX59_25240 (BcsZ) [QJO96503.1]
GH13
  HJX59_21140 (TreC) [QJO95763.1]
  HJX59_07315 (AmyA) [QJO93239.1]
  HJX59_24960 [QJO96450.1]
  HJX59_10510 [QJO93814.1]
GH18
  HJX59_13525 [QJO94372.1]
GH23
  HJX59_07935 (EmtA) [QJO93351.1]
  HJX59_04660 (MltF) [QJO92756.1]
  HJX59_22250 [QJO95967.1]
  HJX59_20085 (SltY) [QJO95576.1]
  HJX59_02015 (MltC) [QJO92267.1]
GH23+CBM50+CBM50
  HJX59_18800 (MltD) [QJO95346.1]
GH31
  HJX59_15315 [QJO94702.1]
  HJX59_24525 (YicI) [QJO96368.1]
GH32
  HJX59_17140 [QJO95027.1]
  HJX59_02815 [QJO96620.1]
GH36
  HJX59_23485 [QJO96184.1]
GH37
  HJX59_25305 (TreF) [QJO96514.1]
  HJX59_07945 [QJO93353.1]
GH42
  HJX59_17590 [QJO95114.1]
GH43
  HJX59_06825 [QJO93156.1]
  HJX59_19385 [QJO95446.1]
GH43+CBM91
  HJX59_01920 [QJO92250.1]
  HJX59_20820 [QJO95705.1]
GH53
  HJX59_17595 [QJO95115.1]
GH77
  HJX59_27290 (MalQ) [QJO97124.1]
GH78
  HJX59_10240 [QJO93766.1]
GH102
  HJX59_03235 (MltA) [QJO92491.1]
GH103
  HJX59_03965 (MltB) [QJO92633.1]
GH104
  HJX59_01525 [QJO92175.1]
GH105
  HJX59_07480 [QJO93266.1]
GH186
  HJX59_14270 (MdoG) [QJO94506.1]
  HJX59_09940 [QJO93708.1]
GHnc
  HJX59_24965 [QJO96451.1]
  HJX59_13025 [QJO94279.1]
  HJX59_26390 [QJO96951.1]
  HJX59_14100 (YceG) [QJO94477.1]
GT2
  HJX59_24755 [QJO96412.1]
  HJX59_14265 (MdoH) [QJO94505.1]
  HJX59_06865 [QJO93164.1]
  HJX59_06830 [QJO93157.1]
  HJX59_25230 (BcsA) [QJO96838.1]
  HJX59_21835 (PgaC) [QJO95888.1]
  HJX59_24765 [QJO96414.1]
  HJX59_24830 [QJO96427.1]
  HJX59_25180 (BcsA) [QJO96492.1]
  HJX59_06860 [QJO93163.1]
  HJX59_25420 (ArnC) [QJO96537.1]
GT4
  HJX59_24775 [QJO96416.1]
  HJX59_06920 [QJO93175.1]
  HJX59_24770 [QJO96415.1]
  HJX59_06900 [QJO93171.1]
  HJX59_06835 [QJO93158.1]
GT5
  HJX59_25675 (GlgA) [QJO96586.1]
GT9
  HJX59_24810 (RfaF) [QJO96423.1]
  HJX59_24805 (RfaC) [QJO96422.1]
  HJX59_24790 [QJO96419.1]
  HJX59_13635 [QJO96729.1]
  HJX59_24780 (RfaQ) [QJO96417.1]
GT19
  HJX59_18955 (LpxB) [QJO95369.1]
GT20
  HJX59_07465 (OtsA) [QJO93263.1]
GT26
  HJX59_23020 (RffM) [QJO96099.1]
GT28
  HJX59_19485 (MurG) [QJO95465.1]
GT30
  HJX59_24760 (WaaA) [QJO96413.1]
GT35
  HJX59_25680 (GlgP) [QJO96587.1]
  HJX59_27510 (MalP) [QJO97168.1]
GT51
  HJX59_04825 (PbpC) [QJO92789.1]
  HJX59_00725 (MtgA) [QJO92028.1]
  HJX59_27385 (MrcA) [QJO97143.1]
  HJX59_19110 (MrcB) [QJO95400.1]
GT56
  HJX59_23030 [QJO96101.1]
GT73
  HJX59_24800 [QJO96421.1]
GT83
  HJX59_25435 (ArnT) [QJO96540.1]
GT119
  HJX59_19490 (FtsW) [QJO95466.1]
  HJX59_16290 (MrdB) [QJO94867.1]
GT120
  HJX59_23025 (WzyE) [QJO96100.1]
GT121
  HJX59_24795 [QJO96420.1]
GT124
  HJX59_06840 [QJO93159.1]
GT137
  HJX59_06905 [QJO93172.1]
PL22
  HJX59_02780 [QJO92407.1]
CE4
  HJX59_10770 (PuuE) [QJO93861.1]
CE4+GH153
  HJX59_21830 (PgaB) [QJO95887.1]
CE8
  HJX59_15650 [QJO94768.1]
CE9
  HJX59_16130 (NagA) [QJO94845.1]
CE11
  HJX59_19455 (LpxC) [QJO95459.1]
CBM34+GH13
  HJX59_18045 (MalZ) [QJO95203.1]
CBM41+CBM48+GH13
  HJX59_19125 (PulA) [QJO95402.1]
CBM48+GH13
  HJX59_25665 (GlgX) [QJO96584.1]
  HJX59_25660 (GlgB) [QJO96583.1]
CBM50
  HJX59_07570 (MepM) [QJO93284.1]
  HJX59_11060 (LysM) [QJO93914.1]
  HJX59_03610 (NlpD) [QJO92562.1]
  HJX59_02440 [QJO92347.1]